Organism: Olea europaea
Source: MapMan bin assignment (PLAZA 5.0)

Genes assigned to this bin (1):
- Oeu021953.1

MapMan bin: Amino acid metabolism > degradation > aromatic amino acid > aromatic-amino-acid aminotransferase
Identifier: 4.2.8.1
Parent bin: Amino acid metabolism > degradation > aromatic amino acid
